Starch and sucrose metabolism - Methanobacterium congolense
KEGG pathway mcub00500
Organism: Methanobacterium congolense (Prokaryotes > Archaea > Methanobacteriota > Methanobacterium)
The steps and any description are KEGG's general ones. This genome's genes are matched to them by orthology.
Class: Metabolism > Carbohydrate metabolism

Reactions
D-Glucose 1-phosphate => UDP-glucose. UTP + D-Glucose 1-phosphate <=> Diphosphate + UDP-glucose (R00289, EC 2.7.7.9). Catalysed by UTP--glucose-1-phosphate uridylyltransferase: gtaB (MCBB_0551).
D-Glucose 1-phosphate <=> D-Glucose 6-phosphate (R08639, EC 5.4.2.2). Catalysed by phosphomannomutase / phosphoglucomutase: MCBB_0186, glmM_3 (MCBB_1474).
UDP-glucose + D-Glucose 6-phosphate => alpha,alpha'-Trehalose 6-phosphate. UDP-glucose + alpha-D-Glucose 6-phosphate <=> UDP + alpha,alpha'-Trehalose 6-phosphate (R02737, EC 2.4.1.15). Catalysed by trehalose 6-phosphate synthase: otsA (MCBB_1475).
alpha,alpha'-Trehalose 6-phosphate => alpha,alpha-Trehalose. alpha,alpha'-Trehalose 6-phosphate + H2O <=> alpha,alpha-Trehalose + Orthophosphate (R02778, EC 3.1.3.12). Catalysed by trehalose 6-phosphate phosphatase: TPP8 (MCBB_1478).
